MapMan bin: Vesicle trafficking > post-Golgi trafficking > clathrin coated vesicle (CCV) machinery > AP-5 cargo adaptor complex > large subunit beta (AP5B)
Species: Magnolia biondii
Database: MapMan bin assignment (PLAZA 5.0)
Identifier: 22.3.1.6.2
Parent bin: Vesicle trafficking > post-Golgi trafficking > clathrin coated vesicle (CCV) machinery > AP-5 cargo adaptor complex

Genes assigned to this bin (1):
- MBI03_g33919_MAGBIO
